Butanoate metabolism in Cronobacter turicensis (strain DSM 18703 / LMG 23827 / z3032)
Subsystem of Path2Models BMID000000141663, a genome-scale metabolic model of Cronobacter turicensis (strain DSM 18703 / LMG 23827 / z3032). It holds 24 reactions and 45 genes.
The model assigns no subsystems; reactions are grouped by the KEGG pathway of their KEGG reaction, so a group may be only a fragment of its pathway. Arrows are two-way because the pipeline did not curate directions.

- H(+) + crotonoyl-CoA(4-) + FADH2 <=> H(+) + butanoyl-CoA + FAD in the intracellular. Butanoyl-CoA:oxygen 2-oxidoreductase (EC 1.3.3.6, 1.3.8.1, 1.3.8.7, 1.3.99.-, 1.3.99.2, 1.3.99.3), encoded by CTU_08410.
- H(+) + NADH(2-) + butanoyl-CoA <=> butanal + CoA + NAD(+) in the intracellular. butanal:NAD+ oxidoreductase (CoA-acylating) (EC 1.2.1.10, 1.2.1.57), encoded by CTU_23840.
- H(+) + NADH(2-) + butanal <=> butan-1-ol + NAD(+) in the intracellular. R03544 (EC 1.1.1.-), no gene assigned.
- H(+) + butanal + NADPH <=> butan-1-ol + NADP(+) in the intracellular. R03545 (EC 1.1.1.-), encoded by MetaCyc_GI0P_2442_MONOMER.
- 2 H(+) + succinate(2-) + NADPH <=> 4-oxobutanoate + H2O + NADP(+) in the intracellular. Succinate-semialdehyde:NADP+ oxidoreductase (EC 1.2.1.16, 1.2.1.79), encoded by CTU_03500 or MetaCyc_GI0P_377_MONOMER or MetaCyc_GI0P_2224_MONOMER.
- H(+) + acetoacetyl-CoA(4-) + NADPH <=> (S)-3-hydroxybutanoyl-CoA(4-) + NADP(+) in the intracellular. (S)-3-Hydroxybutanoyl-CoA:NADP+ oxidoreductase (EC 1.1.1.157, 1.1.1.35), encoded by CTU_02770 or CTU_29620.
- H(+) + NADH(2-) + acetoacetyl-CoA(4-) <=> (S)-3-hydroxybutanoyl-CoA(4-) + NAD(+) in the intracellular. (S)-3-Hydroxybutanoyl-CoA:NAD+ oxidoreductase (EC 1.1.1.157, 1.1.1.211, 1.1.1.35), encoded by CTU_02770 or CTU_29620.
- H2O + crotonoyl-CoA(4-) <=> (S)-3-hydroxybutanoyl-CoA(4-) in the intracellular. (S)-3-Hydroxybutanoyl-CoA hydro-lyase (EC 4.2.1.-, 4.2.1.116, 4.2.1.17, 4.2.1.55), encoded by CTU_02770 or CTU_29620.
- (R)-3-hydroxybutanoyl-CoA(4-) <=> (S)-3-hydroxybutanoyl-CoA(4-) in the intracellular. (S)-3-Hydroxybutanoyl-CoA 3-epimerase (EC 5.1.2.3), encoded by CTU_02770 or CTU_29620.
- 2 H(+) + NADH(2-) + succinate(2-) <=> 4-oxobutanoate + H2O + NAD(+) in the intracellular. Succinate-semialdehyde:NAD+ oxidoreductase (EC 1.2.1.16, 1.2.1.24), encoded by CTU_03500.
- H(+) + NADH(2-) + (R)-acetoin <=> (R,R)-butane-2,3-diol + NAD(+) in the intracellular. (R,R)-Butane-2,3-diol:NAD+ oxidoreductase (EC 1.1.1.4), encoded by CTU_29850.
- H(+) + NADH(2-) + butane-2,3-dione <=> (R)-acetoin + NAD(+) in the intracellular. (R)-Acetoin:NAD+ oxidoreductase (EC 1.1.1.303, 1.1.1.4, 1.1.1.5), encoded by CTU_29850 or MetaCyc_GI0P_3055_MONOMER.
- H(+) + 2-acetyllactate <=> CO(2) + (R)-acetoin in the intracellular. 2-Acetolactate carboxy-lyase (EC 4.1.1.5), encoded by CTU_29880 or MetaCyc_GI0P_3058_MONOMER.
- H(+) + 2 pyruvate <=> CO(2) + 2-acetyllactate in the intracellular. pyruvate:pyruvate acetaldehydetransferase (decarboxylating) (EC 2.2.1.6, 4.1.3.18), encoded by CTU_02070 or CTU_02080 or CTU_07110 or CTU_07120 or CTU_29870 or MetaCyc_GI0P_215_MONOMER or MetaCyc_GI0P_216_MONOMER or MetaCyc_GI0P_273_MONOMER or MetaCyc_GI0P_745_MONOMER or MetaCyc_GI0P_746_MONOMER or MetaCyc_GI0P_939_MONOMER or MetaCyc_GI0P_3057_MONOMER.
- H(+) + CO(2) + reduced ferredoxin + acetyl-CoA(4-) <=> CoA + oxidized ferredoxin + pyruvate in the intracellular. pyruvate:ferredoxin 2-oxidoreductase (CoA-acetylating) (EC 1.2.7.-, 1.2.7.1), encoded by CTU_07490 or CTU_07500 or CTU_07510 or CTU_15080 or CTU_23350 or CTU_22730 or MetaCyc_GI0P_2331_MONOMER.
- CoA + pyruvate <=> acetyl-CoA(4-) + formate in the intracellular. Acetyl-CoA:formate C-acetyltransferase (EC 1.97.1.4, 2.3.1.54), encoded by CTU_15080 or CTU_23350 or CTU_07490 or CTU_07500 or CTU_07510 or MetaCyc_GI0P_1561_MONOMER or MetaCyc_GI0P_2393_MONOMER.
- CoA + acetoacetyl-CoA(4-) <=> 2 acetyl-CoA(4-) in the intracellular. Acetyl-CoA:acetyl-CoA C-acetyltransferase (EC 2.3.1.16, 2.3.1.9), encoded by CTU_34080.
- acetyl-CoA(4-) + butyrate <=> butanoyl-CoA + acetate in the intracellular. Butanoyl-CoA:acetate CoA-transferase (EC 2.8.3.8), no gene assigned.
- H(+) + NADH(2-) + crotonoyl-CoA(4-) <=> butanoyl-CoA + NAD(+) in the intracellular. Butanoyl-CoA:(acceptor) 2,3-oxidoreductase (EC 1.3.1.44, 1.3.8.1, 1.3.99.2), encoded by CTU_08410.
- H(+) + butanoyl-CoA + NADPH <=> butanal + CoA + NADP(+) in the intracellular. butanal:NADP+ oxidoreductase (CoA-acylating) (EC 1.2.1.10, 1.2.1.57), encoded by MetaCyc_GI0P_2442_MONOMER.
- 4-oxobutanoate + L-alanine zwitterion <=> 4-aminobutanoate + pyruvate in the intracellular. 4-aminobutyrate transaminase (pyruvate dependent) (EC 2.6.1.-, 2.6.1.96), encoded by CTU_27120 or CTU_39680.
- 4-oxobutanoate + L-glutamate <=> 4-aminobutanoate + 2-oxoglutarate in the intracellular. 4-aminobutanoate:2-oxoglutarate aminotransferase (EC 2.6.1.19), encoded by CTU_27120 or CTU_39680 or MetaCyc_GI0P_4067_MONOMER.
- succinate(2-) + Ubiquinone <=> Ubiquinol + fumarate(2-) in the intracellular. Succinate:ubiquinone oxidoreductase (EC 1.3.5.1), encoded by CTU_13280 or CTU_13290 or CTU_13300 or CTU_13310 or CTU_37010 or CTU_37020 or CTU_37030 or CTU_37040.
- H2O + crotonoyl-CoA(4-) <=> (R)-3-hydroxybutanoyl-CoA(4-) in the intracellular. (3R)-3-Hydroxybutanoyl-CoA hydro-lyase (EC 1.1.1.36, 4.2.1.55), no gene assigned.